Lipopolysaccharide biosynthesis in Parabacteroides distasonis ERR2221129
Subsystem of AGORA2 Parabacteroides distasonis ERR2221129, a genome-scale metabolic model of Parabacteroides distasonis ERR2221129, version 2.01. It holds 30 reactions and 10 genes.
Reactions are grouped by the subsystem they have in other AGORA2 strains.

1. 3-deoxy-D-manno-octulosonic-acid 8-phosphate synthease, reversible, EC 2.5.1.55
   D-Arabinose 5-phosphate + Water + Phosphoenolpyruvate <-> 3-Deoxy-D-manno-octulosonate 8-phosphate + hydrogenphosphate  (cytoplasm)
   Genes: ERR2221129.contigs.RAST.CDS.3412

2. 3-deoxy-manno-octulosonate-8-phosphatase, EC 3.1.3.45
   Water + 3-Deoxy-D-manno-octulosonate 8-phosphate -> 3-Deoxy-D-manno-2-octulosonate + hydrogenphosphate  (cytoplasm)
   Genes: ERR2221129.contigs.RAST.CDS.3298

3. 3-deoxy-manno-octulosonate cytidylyltransferase, EC 2.7.7.38
   CTP + 3-Deoxy-D-manno-2-octulosonate -> CMP-3-deoxy-D-manno-octulosonate + Diphosphate  (cytoplasm)
   Genes: ERR2221129.contigs.RAST.CDS.3528

4. 3-deoxy-D-manno-octulosonic acid transferase, EC 2.4.99.13
   CMP-3-deoxy-D-manno-octulosonate + KDO-lipid IV(A) <-> CMP + proton + KDO(2)-lipid IV(A)  (cytoplasm)
   Genes: ERR2221129.contigs.RAST.CDS.3991

5. Endotoxin Synthesis (lauroyl transferase), EC 2.3.1.-
   Dodecanoyl-ACP (n-C12:0ACP) + KDO(2)-lipid IV(A) -> acyl carrier protein + KDO(2)-lipid IV(A) with laurate  (cytoplasm)
   Genes: ERR2221129.contigs.RAST.CDS.4473

6. Endotoxin Synthesis (myristoyl transferase), EC 2.3.1.-
   KDO(2)-lipid IV(A) with laurate + Myristoyl-ACP (n-C14:0ACP) -> acyl carrier protein + KDO(2)-lipid (A)  (cytoplasm)

7. heptosyltransferase I (LPS core synthesis), EC 2.4.1.-
   ADP-L-glycero-D-manno-heptose + KDO(2)-lipid (A) -> ADP + proton + heptosyl-kdo2-lipidA  (cytoplasm)

8. heptosyltransferase II (LPS core synthesis), EC 2.4.1.-
   ADP-L-glycero-D-manno-heptose + heptosyl-kdo2-lipidA -> ADP + proton + heptosyl-heptosyl-kdo2-lipidA  (cytoplasm)

9. LPS heptose kinase I (LPS core synthesis), EC 2.7.1.166
   ATP + heptosyl-heptosyl-kdo2-lipidA -> ADP + proton + phospho-heptosyl-heptosyl-kdo2-lipidA  (cytoplasm)

10. heptosyltransferase III (LPS core synthesis), EC 2.4.1.-
   ADP-L-glycero-D-manno-heptose + phospho-heptosyl-heptosyl-kdo2-lipidA -> ADP + proton + heptosyl-phospho-heptosyl-heptosyl-kdo2-lipidA  (cytoplasm)

11. LPS heptose kinase II (LPS core synthesis), EC 2.7.1.167
   ATP + heptosyl-phospho-heptosyl-heptosyl-kdo2-lipidA -> ADP + proton + phospho-heptosyl-phospho-heptosyl-heptosyl-kdo2-lipidA  (cytoplasm)

12. 3-deoxy-D-manno-octulosonic acid transferase III (LPS core biosynthesis), EC 2.4.99.12
   CMP-3-deoxy-D-manno-octulosonate + phospho-heptosyl-phospho-heptosyl-heptosyl-kdo2-lipidA -> CMP + proton + kdo-phospho-heptosyl-phospho-heptosyl-heptosyl-kdo2-lipidA  (cytoplasm)

13. rhamnosyltransferase I (LPS core biosynthesis), EC 2.4.1.-
   dTDP-L-rhamnose + kdo-phospho-heptosyl-phospho-heptosyl-heptosyl-kdo2-lipidA -> dTDP + proton + inner core oligosaccharide lipid A (E coli)  (cytoplasm)

14. glucosyltransferase I (LPS core synthesis), EC 2.4.1.-
   inner core oligosaccharide lipid A (E coli) + UDPglucose -> glucosyl-inner core oligosaccharide lipid A + proton + UDP  (cytoplasm)

15. galactosyltransferase I (LPS core synthesis), EC 2.4.1.-
   glucosyl-inner core oligosaccharide lipid A + UDPglucose -> galactosyl-glucosyl-inner core oligosaccharide lipid A + proton + UDP  (cytoplasm)

16. glucosyltransferase II (LPS core synthesis), EC 2.4.1.-
   galactosyl-glucosyl-inner core oligosaccharide lipid A + UDPglucose -> glucosyl-galactosyl-glucosyl-inner core oligosaccharide lipid A + proton + UDP  (cytoplasm)

17. glucosyltransferase III (LPS core synthesis), EC 2.4.1.-
   glucosyl-galactosyl-glucosyl-inner core oligosaccharide lipid A + UDPglucose -> glucosyl-glucosyl-galactosyl-glucosyl-inner core oligosaccharide lipid A + proton + UDP  (cytoplasm)

18. heptosyltransferase IV (LPS core synthesis), EC 2.4.1.56
   ADP-L-glycero-D-manno-heptose + glucosyl-glucosyl-galactosyl-glucosyl-inner core oligosaccharide lipid A -> ADP + core oligosaccharide lipid A + proton  (cytoplasm)

19. 3-deoxy-D-manno-octulosonic acid transferase, EC 2.4.99.12
   CMP-3-deoxy-D-manno-octulosonate + 2,3,23-Tetrakis(beta-hydroxymyristoyl)-D-glucosaminyl-1,6-beta-D-glucosamine 1,4-bisphosphate -> CMP + proton + KDO-lipid IV(A)  (cytoplasm)
   Genes: ERR2221129.contigs.RAST.CDS.3991

20. sedoheptulose 7-phosphate isomerase (reversible), EC 5.3.1.-
   Sedoheptulose 7-phosphate <-> D-Glycero-D-manno-heptose 7-phosphate  (cytoplasm)

21. D-glycero-D-manno-heptose 7-phosphate kinase, EC 2.7.1.167, 2.7.7.70
   ATP + D-Glycero-D-manno-heptose 7-phosphate -> ADP + D-Glycero-D-manno-heptose 1,7-bisphosphate + proton  (cytoplasm)

22. D-glycero-D-manno-heptose 1,7-bisphosphate phosphatase, EC 3.1.3.82, 3.1.3.83
   D-Glycero-D-manno-heptose 1,7-bisphosphate + Water -> D-Glycero-D-manno-heptose 1-phosphate + hydrogenphosphate  (cytoplasm)

23. D-glycero-D-manno-hepose 1-phosphate adenyltransferase, EC 2.7.1.167, 2.7.7.70
   ATP + D-Glycero-D-manno-heptose 1-phosphate + proton -> ADP-D-glycero-D-manno-heptose + Diphosphate  (cytoplasm)

24. ADP-D-glycero-D-manno-heptose epimerase, EC 5.1.3.20
   ADP-D-glycero-D-manno-heptose -> ADP-L-glycero-D-manno-heptose  (cytoplasm)

25. dTDP-4-dehydrorhamnose reductase, reversible, EC 1.1.1.133
   dTDP-4-dehydro-6-deoxy-L-mannose(2-) + proton + Nicotinamide adenine dinucleotide phosphate - reduced <-> dTDP-L-rhamnose + Nicotinamide adenine dinucleotide phosphate  (cytoplasm)
   Genes: ERR2221129.contigs.RAST.CDS.2958

26. UDP-3-O-acetylglucosamine deacetylase, EC 3.5.1.108
   Water + UDP-3-O-(3-hydroxytetradecanoyl)-N-acetylglucosamine -> Acetate + UDP-3-O-(3-hydroxytetradecanoyl)-D-glucosamine  (cytoplasm)

27. UDP-3-O-(3-hydroxymyristoyl)glucosamine acyltransferase, EC 2.3.1.191
   (R)-3-Hydroxytetradecanoyl-[acyl-carrier protein] + UDP-3-O-(3-hydroxytetradecanoyl)-D-glucosamine -> acyl carrier protein + proton + UDP-2,3-bis(3-hydroxytetradecanoyl)glucosamine  (cytoplasm)
   Genes: ERR2221129.contigs.RAST.CDS.4613

28. Lipid A disaccaride synthase, EC 2.4.1.182
   2,3-Bis(3-hydroxytetradecanoyl)-beta-D-glucosaminyl 1-phosphate + UDP-2,3-bis(3-hydroxytetradecanoyl)glucosamine -> proton + Lipid A Disaccharide + UDP  (cytoplasm)
   Genes: ERR2221129.contigs.RAST.CDS.2016

29. Tetraacyldisaccharide 4kinase, EC 2.7.1.130
   ATP + Lipid A Disaccharide -> ADP + proton + 2,3,23-Tetrakis(beta-hydroxymyristoyl)-D-glucosaminyl-1,6-beta-D-glucosamine 1,4-bisphosphate  (cytoplasm)
   Genes: ERR2221129.contigs.RAST.CDS.96

30. UDP-sugar hydrolase, EC 3.6.1.45
   Water + UDP-2,3-bis(3-hydroxytetradecanoyl)glucosamine -> 2 proton + 2,3-Bis(3-hydroxytetradecanoyl)-beta-D-glucosaminyl 1-phosphate + UMP  (cytoplasm)
   Genes: ERR2221129.contigs.RAST.CDS.2053

Genes: ERR2221129.contigs.RAST.CDS.3991, ERR2221129.contigs.RAST.CDS.4473, ERR2221129.contigs.RAST.CDS.3528, ERR2221129.contigs.RAST.CDS.3298, ERR2221129.contigs.RAST.CDS.3412, ERR2221129.contigs.RAST.CDS.2016, ERR2221129.contigs.RAST.CDS.2958, ERR2221129.contigs.RAST.CDS.96, ERR2221129.contigs.RAST.CDS.4613, ERR2221129.contigs.RAST.CDS.2053